Riboflavin metabolism in unclassified Coprococcus (metagenomic species pangenome msp_0989)
Subsystem of Gut microbiome atlas model msp_0989, a genome-scale metabolic model of unclassified Coprococcus (metagenomic species pangenome msp_0989). It holds 9 reactions.
The model file names no subsystems; reactions are grouped by the subsystem or pathway that their identifiers have in BiGG, VMH, KEGG or MetaCyc, so a group may be only a fragment of its pathway.

1. GTP 7,8-8,9-dihydrolase (pyrophosphate-forming), EC 3.5.4.25
   3 H2O + GTP => PPi + Formate + H+ + 2,5-Diamino-6-(5'-phosphoribosylamino)-4-pyrimidineone  (cytosol)

2. 2,5-Diamino-6-hydroxy-4-(5-phosphoribosylamino)-pyrimidine, EC 3.5.4.26
   H2O + H+ + 2,5-Diamino-6-(5'-phosphoribosylamino)-4-pyrimidineone => NH3 + 5-Amino-6--5-phosphoribosylaminouracil  (cytosol)

3. 5-amino-6-(5-phosphoribitylamino)uracil:NADP+ 1'-oxidoreductase, EC 1.1.1.193
   NADPH + H+ + 5-Amino-6--5-phosphoribosylaminouracil => NADP + 5-Amino-6--5-phosphoribitylaminouracil  (cytosol)

4. pyrimidine phosphatase, EC 3.1.3.-
   H2O + 5-Amino-6--5-phosphoribitylaminouracil => Phosphate + H+ + 4--1-D-Ribitylamino-5-aminouracil  (cytosol)

5. 6,7-Dimethyl-8-(1-D-ribityl)lumazine:6,7-dimethyl-8-(1-D-ribityl), EC 2.5.1.9
   4--1-D-Ribitylamino-5-aminouracil + 3-4-dihydroxy-2-butanone4-phosphate <=> 2 H2O + Phosphate + H+ + 6-7-Dimethyl-8--1-D-ribityllumazine  (cytosol)

6. 6,7-Dimethyl-8-(1-D-ribityl)lumazine:6,7-dimethyl-8-(1-D-ribityl), EC 2.5.1.9
   2 6-7-Dimethyl-8--1-D-ribityllumazine => Riboflavin + 4--1-D-Ribitylamino-5-aminouracil  (cytosol)

7. ATP:riboflavin 5'-phosphotransferase, EC 2.7.1.26
   ATP + Riboflavin => ADP + FMN  (cytosol)

8. FAD nucleotidohydrolase, EC 3.6.1.9, 3.6.1.18
   AMP + FMN => H2O + FAD  (cytosol)

9. 3,4-Dihydroxy-2-butanone 4-phosphate synthase, EC 4.1.99.12
   D-Ribulose5-phosphate => Formate + H+ + 3-4-dihydroxy-2-butanone4-phosphate  (cytosol)